ecHumanGEM (ecModels, model): Retinol metabolism (part 2 of 3)
Organism: Homo sapiens
599 reactions and 128 genes.

reaction | equation | compartment | EC | gene rule | PMID
arm_HMR_6686: (arm) | 5,6-epoxy-13-cis-retinoate + UDP-glucuronate → pmet_HMR_6686 | endoplasmic reticulum | - | UGT2B10 or UGT2A3 or UGT2B28 or UGT3A1 or UGT2B4 or UGT1A6 or UGT3A2 or UGT2B7 or UGT2A1 or UGT2B15 or UGT2B17 or UGT2B11 or UGT1A5 or UGT1A9 or UGT1A1 or ENSG00000242366 or UGT1A10 or UGT1A3 or UGT1A7 or UGT1A4 | -
HMR_6686No1: (No1) | 5.0875e-08 prot_P36537 [cytosol] + pmet_HMR_6686 [endoplasmic reticulum] → rac-5,6-epoxy-retinoyl-beta-D-glucuronide [endoplasmic reticulum] + UDP [endoplasmic reticulum] | several | - | UGT2B10 | -
HMR_6686No2: (No2) | 5.0875e-08 prot_Q6UWM9 [cytosol] + pmet_HMR_6686 [endoplasmic reticulum] → rac-5,6-epoxy-retinoyl-beta-D-glucuronide [endoplasmic reticulum] + UDP [endoplasmic reticulum] | several | - | UGT2A3 | -
HMR_6686No3: (No3) | 5.0875e-08 prot_Q9BY64 [cytosol] + pmet_HMR_6686 [endoplasmic reticulum] → rac-5,6-epoxy-retinoyl-beta-D-glucuronide [endoplasmic reticulum] + UDP [endoplasmic reticulum] | several | - | UGT2B28 | -
HMR_6686No4: (No4) | 5.0875e-08 prot_Q6NUS8 [cytosol] + pmet_HMR_6686 [endoplasmic reticulum] → rac-5,6-epoxy-retinoyl-beta-D-glucuronide [endoplasmic reticulum] + UDP [endoplasmic reticulum] | several | - | UGT3A1 | -
HMR_6686No5: (No5) | 5.0875e-08 prot_P06133 [cytosol] + pmet_HMR_6686 [endoplasmic reticulum] → rac-5,6-epoxy-retinoyl-beta-D-glucuronide [endoplasmic reticulum] + UDP [endoplasmic reticulum] | several | - | UGT2B4 | -
HMR_6686No6: (No6) | 5.0875e-08 prot_P19224 [cytosol] + pmet_HMR_6686 [endoplasmic reticulum] → rac-5,6-epoxy-retinoyl-beta-D-glucuronide [endoplasmic reticulum] + UDP [endoplasmic reticulum] | several | - | UGT1A6 | -
HMR_6686No7: (No7) | 5.0875e-08 prot_Q3SY77 [cytosol] + pmet_HMR_6686 [endoplasmic reticulum] → rac-5,6-epoxy-retinoyl-beta-D-glucuronide [endoplasmic reticulum] + UDP [endoplasmic reticulum] | several | - | UGT3A2 | -
HMR_6686No8: (No8) | 5.0875e-08 prot_P16662 [cytosol] + pmet_HMR_6686 [endoplasmic reticulum] → rac-5,6-epoxy-retinoyl-beta-D-glucuronide [endoplasmic reticulum] + UDP [endoplasmic reticulum] | several | - | UGT2B7 | -
HMR_6686No9: (No9) | 5.0875e-08 prot_Q9Y4X1 [cytosol] + pmet_HMR_6686 [endoplasmic reticulum] → rac-5,6-epoxy-retinoyl-beta-D-glucuronide [endoplasmic reticulum] + UDP [endoplasmic reticulum] | several | - | UGT2A1 | -
HMR_6686No10: (No10) | 5.0875e-08 prot_P54855 [cytosol] + pmet_HMR_6686 [endoplasmic reticulum] → rac-5,6-epoxy-retinoyl-beta-D-glucuronide [endoplasmic reticulum] + UDP [endoplasmic reticulum] | several | - | UGT2B15 | -
HMR_6686No11: (No11) | 5.0875e-08 prot_O75795 [cytosol] + pmet_HMR_6686 [endoplasmic reticulum] → rac-5,6-epoxy-retinoyl-beta-D-glucuronide [endoplasmic reticulum] + UDP [endoplasmic reticulum] | several | - | UGT2B17 | -
HMR_6686No12: (No12) | 5.0875e-08 prot_O75310 [cytosol] + pmet_HMR_6686 [endoplasmic reticulum] → rac-5,6-epoxy-retinoyl-beta-D-glucuronide [endoplasmic reticulum] + UDP [endoplasmic reticulum] | several | - | UGT2B11 | -
HMR_6686No13: (No13) | 5.0875e-08 prot_P35504 [cytosol] + pmet_HMR_6686 [endoplasmic reticulum] → rac-5,6-epoxy-retinoyl-beta-D-glucuronide [endoplasmic reticulum] + UDP [endoplasmic reticulum] | several | - | UGT1A5 | -
HMR_6686No14: (No14) | 5.0875e-08 prot_O60656 [cytosol] + pmet_HMR_6686 [endoplasmic reticulum] → rac-5,6-epoxy-retinoyl-beta-D-glucuronide [endoplasmic reticulum] + UDP [endoplasmic reticulum] | several | - | UGT1A9 | -
HMR_6686No15: (No15) | 5.0875e-08 prot_P22309 [cytosol] + pmet_HMR_6686 [endoplasmic reticulum] → rac-5,6-epoxy-retinoyl-beta-D-glucuronide [endoplasmic reticulum] + UDP [endoplasmic reticulum] | several | - | UGT1A1 | -
HMR_6686No16: (No16) | 5.0875e-08 prot_Q9HAW9 [cytosol] + pmet_HMR_6686 [endoplasmic reticulum] → rac-5,6-epoxy-retinoyl-beta-D-glucuronide [endoplasmic reticulum] + UDP [endoplasmic reticulum] | several | - | ENSG00000242366 | -
HMR_6686No17: (No17) | 5.0875e-08 prot_Q9HAW8 [cytosol] + pmet_HMR_6686 [endoplasmic reticulum] → rac-5,6-epoxy-retinoyl-beta-D-glucuronide [endoplasmic reticulum] + UDP [endoplasmic reticulum] | several | - | UGT1A10 | -
HMR_6686No18: (No18) | 5.0875e-08 prot_P35503 [cytosol] + pmet_HMR_6686 [endoplasmic reticulum] → rac-5,6-epoxy-retinoyl-beta-D-glucuronide [endoplasmic reticulum] + UDP [endoplasmic reticulum] | several | - | UGT1A3 | -
HMR_6686No19: (No19) | 5.0875e-08 prot_Q9HAW7 [cytosol] + pmet_HMR_6686 [endoplasmic reticulum] → rac-5,6-epoxy-retinoyl-beta-D-glucuronide [endoplasmic reticulum] + UDP [endoplasmic reticulum] | several | - | UGT1A7 | -
HMR_6686No20: (No20) | 5.0875e-08 prot_P22310 [cytosol] + pmet_HMR_6686 [endoplasmic reticulum] → rac-5,6-epoxy-retinoyl-beta-D-glucuronide [endoplasmic reticulum] + UDP [endoplasmic reticulum] | several | - | UGT1A4 | -
arm_HMR_8717: (arm) | 13-cis-retinoate + UDP-glucuronate → pmet_HMR_8717 | endoplasmic reticulum | - | UGT1A1 or ENSG00000242366 or UGT1A10 | -
HMR_8717No1: (No1) | 5.0875e-08 prot_P22309 [cytosol] + pmet_HMR_8717 [endoplasmic reticulum] → 13-cis-retinoyl-glucuronide [endoplasmic reticulum] + UDP [endoplasmic reticulum] | several | - | UGT1A1 | -
HMR_8717No2: (No2) | 5.0875e-08 prot_Q9HAW9 [cytosol] + pmet_HMR_8717 [endoplasmic reticulum] → 13-cis-retinoyl-glucuronide [endoplasmic reticulum] + UDP [endoplasmic reticulum] | several | - | ENSG00000242366 | -
HMR_8717No3: (No3) | 5.0875e-08 prot_Q9HAW8 [cytosol] + pmet_HMR_8717 [endoplasmic reticulum] → 13-cis-retinoyl-glucuronide [endoplasmic reticulum] + UDP [endoplasmic reticulum] | several | - | UGT1A10 | -
arm_HMR_6676_REV: (reversible) (arm) | 13-cis-retinoate + 2 H+ + NADH → pmet_HMR_6676_REV | endoplasmic reticulum | - | ALDH1A2 or ALDH1A1 | -
HMR_6676_REVNo1: (reversible) (No1) | 0.0039683 prot_O94788 [cytosol] + pmet_HMR_6676_REV [endoplasmic reticulum] → 13-cis-retinal [endoplasmic reticulum] + H2O [endoplasmic reticulum] + NAD+ [endoplasmic reticulum] | several | - | ALDH1A2 | -
HMR_6678No1: (No1) | 13-cis-retinal [endoplasmic reticulum] + H+ [endoplasmic reticulum] + NADPH [endoplasmic reticulum] + O2 [endoplasmic reticulum] + 1.177e-05 prot_O43174 [cytosol] → 4-OH-13-cis-retinal [endoplasmic reticulum] + H2O [endoplasmic reticulum] + NADP+ [endoplasmic reticulum] | several | - | CYP26A1 | -
HMR_6676_REVNo2: (reversible) (No2) | 1.1871e-06 prot_P00352 [cytosol] + pmet_HMR_6676_REV [endoplasmic reticulum] → 13-cis-retinal [endoplasmic reticulum] + H2O [endoplasmic reticulum] + NAD+ [endoplasmic reticulum] | several | - | ALDH1A1 | -
HMR_6676No2: (No2) | 8.4175e-05 prot_P00352 [cytosol] + pmet_HMR_6676 [endoplasmic reticulum] → 13-cis-retinoate [endoplasmic reticulum] + 2 H+ [endoplasmic reticulum] + NADH [endoplasmic reticulum] | several | - | ALDH1A1 | -
arm_HMR_6647: (arm) | H2O + NAD+ + retinal → pmet_HMR_6647 | endoplasmic reticulum | - | ALDH1A2 or ALDH1A1 | -
HMR_6647No1: (No1) | 0.0039683 prot_O94788 [cytosol] + pmet_HMR_6647 [endoplasmic reticulum] → 2 H+ [endoplasmic reticulum] + NADH [endoplasmic reticulum] + retinoate [endoplasmic reticulum] | several | - | ALDH1A2 | -
HMR_6647No2: (No2) | 1.3959e-06 prot_P00352 [cytosol] + pmet_HMR_6647 [endoplasmic reticulum] → 2 H+ [endoplasmic reticulum] + NADH [endoplasmic reticulum] + retinoate [endoplasmic reticulum] | several | - | ALDH1A1 | -
HMR_6649No1: (No1) | H+ [endoplasmic reticulum] + NADPH [endoplasmic reticulum] + O2 [endoplasmic reticulum] + retinal [endoplasmic reticulum] + 0.00010808 prot_P05177 [cytosol] → 4-OH-retinal [endoplasmic reticulum] + H2O [endoplasmic reticulum] + NADP+ [endoplasmic reticulum] | several | - | CYP1A2 | -
HMR_6674_REVNo2: (reversible) (No2) | 1.1871e-06 prot_P00352 [cytosol] + pmet_HMR_6674_REV [endoplasmic reticulum] → 13-cis-retinal [endoplasmic reticulum] + H2O [endoplasmic reticulum] + NAD+ [endoplasmic reticulum] | several | - | ALDH1A1 | -
HMR_6652No2: (No2) | 8.4175e-05 prot_P00352 [cytosol] + pmet_HMR_6652 [endoplasmic reticulum] → 9-cis-retinoate [endoplasmic reticulum] + 2 H+ [endoplasmic reticulum] + NADH [endoplasmic reticulum] | several | - | ALDH1A1 | -
HMR_6632No2: (No2) | 1.1067e-06 prot_Q9BPW9 [cytosol] + pmet_HMR_6632 [endoplasmic reticulum] → H+ [endoplasmic reticulum] + NADPH [endoplasmic reticulum] + retinal [endoplasmic reticulum] | several | - | DHRS9 | -
HMR_6632No3: (No3) | 0.00092593 prot_Q8IZV5 [cytosol] + pmet_HMR_6632 [endoplasmic reticulum] → H+ [endoplasmic reticulum] + NADPH [endoplasmic reticulum] + retinal [endoplasmic reticulum] | several | - | RDH10 | -
HMR_6632No4: (No4) | 1.1067e-06 prot_Q96NR8 [cytosol] + pmet_HMR_6632 [endoplasmic reticulum] → H+ [endoplasmic reticulum] + NADPH [endoplasmic reticulum] + retinal [endoplasmic reticulum] | several | - | RDH12 | -
HMR_6632No5: (No5) | 0.00092593 prot_O75911 [cytosol] + pmet_HMR_6632 [endoplasmic reticulum] → H+ [endoplasmic reticulum] + NADPH [endoplasmic reticulum] + retinal [endoplasmic reticulum] | several | - | DHRS3 | -
arm_HMR_6633: (arm) | NAD+ + retinol → pmet_HMR_6633 | endoplasmic reticulum | - | HSD17B6 or RDH5 or ADHFE1 or SDR16C5 or ADH6 or ADH1A or ADH7 or ADH1B or ADH5 or ADH4 or ADH1C | -
HMR_6633No1: (No1) | 0.00098155 prot_O14756 [cytosol] + pmet_HMR_6633 [endoplasmic reticulum] → H+ [endoplasmic reticulum] + NADH [endoplasmic reticulum] + retinal [endoplasmic reticulum] | several | - | HSD17B6 | -
HMR_6633No2: (No2) | 1.5288e-07 prot_Q92781 [cytosol] + pmet_HMR_6633 [endoplasmic reticulum] → H+ [endoplasmic reticulum] + NADH [endoplasmic reticulum] + retinal [endoplasmic reticulum] | several | - | RDH5 | -
HMR_6633No3: (No3) | 1.5288e-07 prot_Q8IWW8 [cytosol] + pmet_HMR_6633 [endoplasmic reticulum] → H+ [endoplasmic reticulum] + NADH [endoplasmic reticulum] + retinal [endoplasmic reticulum] | several | - | ADHFE1 | -
HMR_6633No4: (No4) | 0.013889 prot_Q8N3Y7 [cytosol] + pmet_HMR_6633 [endoplasmic reticulum] → H+ [endoplasmic reticulum] + NADH [endoplasmic reticulum] + retinal [endoplasmic reticulum] | several | - | SDR16C5 | -
HMR_6633No5: (No5) | 0.00038742 prot_P28332 [cytosol] + pmet_HMR_6633 [endoplasmic reticulum] → H+ [endoplasmic reticulum] + NADH [endoplasmic reticulum] + retinal [endoplasmic reticulum] | several | - | ADH6 | -
HMR_6633No6: (No6) | 0.00038742 prot_P07327 [cytosol] + pmet_HMR_6633 [endoplasmic reticulum] → H+ [endoplasmic reticulum] + NADH [endoplasmic reticulum] + retinal [endoplasmic reticulum] | several | - | ADH1A | -
HMR_6633No7: (No7) | 0.00038742 prot_P40394 [cytosol] + pmet_HMR_6633 [endoplasmic reticulum] → H+ [endoplasmic reticulum] + NADH [endoplasmic reticulum] + retinal [endoplasmic reticulum] | several | - | ADH7 | -
HMR_6633No8: (No8) | 0.00038742 prot_P00325 [cytosol] + pmet_HMR_6633 [endoplasmic reticulum] → H+ [endoplasmic reticulum] + NADH [endoplasmic reticulum] + retinal [endoplasmic reticulum] | several | - | ADH1B | -
HMR_6633No9: (No9) | 1.5288e-07 prot_P11766 [cytosol] + pmet_HMR_6633 [endoplasmic reticulum] → H+ [endoplasmic reticulum] + NADH [endoplasmic reticulum] + retinal [endoplasmic reticulum] | several | - | ADH5 | -
HMR_6633No10: (No10) | 0.00038742 prot_P08319 [cytosol] + pmet_HMR_6633 [endoplasmic reticulum] → H+ [endoplasmic reticulum] + NADH [endoplasmic reticulum] + retinal [endoplasmic reticulum] | several | - | ADH4 | -
HMR_6633No11: (No11) | 0.00038742 prot_P00326 [cytosol] + pmet_HMR_6633 [endoplasmic reticulum] → H+ [endoplasmic reticulum] + NADH [endoplasmic reticulum] + retinal [endoplasmic reticulum] | several | - | ADH1C | -
HMR_6642No1: (No1) | H+ [endoplasmic reticulum] + NADPH [endoplasmic reticulum] + O2 [endoplasmic reticulum] + retinol [endoplasmic reticulum] + 1.177e-05 prot_Q9NR63 [cytosol] → 4-hydroxyvitamin A1 [endoplasmic reticulum] + H2O [endoplasmic reticulum] + NADP+ [endoplasmic reticulum] | several | - | CYP26B1 | -
HMR_8697No1: (No1) | beta-carotene + O2 + 3.7037e-05 prot_Q9HAY6 → 2 retinal | cytosol | - | BCO1 | -
HMR_6651 | retinal → 11-cis-retinal | cytosol | - | RBP2 or RBP1 | -
arm_HMR_6638: (arm) | 11-cis-retinal + H+ + NADH → pmet_HMR_6638 | cytosol | - | HSD17B6 or RDH5 or RDH16 or RLBP1 or DHRS4 or SDR16C5 or DHRS4L2 or RBP3 | -
HMR_6638No1: (No1) | 0.0004067 prot_O14756 + pmet_HMR_6638 → 11-cis-retinol + NAD+ | cytosol | - | HSD17B6 | -
HMR_8711 | 11-cis-retinol → retinol | cytosol | - | - | -
HMR_6643 | retinol → 9-cis-retinol | cytosol | - | RBP2 or RBP1 | -
arm_HMR_6644_REV: (reversible) (arm) | 9-cis-retinol + NAD+ → pmet_HMR_6644_REV | cytosol | - | HSD17B6 or RDH5 or RDH16 or RLBP1 or DHRS4 or SDR16C5 or DHRS4L2 or RBP3 | -
HMR_6644_REVNo1: (reversible) (No1) | 0.00098155 prot_O14756 + pmet_HMR_6644_REV → 9-cis-retinal + H+ + NADH | cytosol | - | HSD17B6 | -
HMR_8702 | 9-cis-retinal → retinal | cytosol | - | - | -
HMR_6672_REV: (reversible) | retinal → 13-cis-retinal | cytosol | - | - | -
HMR_6672: HMR 6672 | 13-cis-retinal → retinal | cytosol | - | - | -
HMR_6690_REV: (reversible) | PE-LD pool + retinal → APE + H+ + H2O | cytosol | - | - | -
HMR_6690 | APE + H+ + H2O → PE-LD pool + retinal | cytosol | - | - | -
HMR_6691_REV: (reversible) | APE + H+ + retinal → A2PE-H2 + H2O | cytosol | - | - | -
HMR_6691 | A2PE-H2 + H2O → APE + H+ + retinal | cytosol | - | - | -
HMR_8698_REV: (reversible) | H2O + NADP+ + retinal → 2 H+ + NADPH + retinoate | cytosol | - | - | -
HMR_8698 | 2 H+ + NADPH + retinoate → H2O + NADP+ + retinal | cytosol | - | - | -
HMR_8702_REV: (reversible) | retinal → 9-cis-retinal | cytosol | - | - | -
arm_HMR_6644: (arm) | 9-cis-retinal + H+ + NADH → pmet_HMR_6644 | cytosol | - | HSD17B6 or RDH5 or RDH16 or RLBP1 or DHRS4 or SDR16C5 or DHRS4L2 or RBP3 | -
HMR_6644No1: (No1) | 0.0004067 prot_O14756 + pmet_HMR_6644 → 9-cis-retinol + NAD+ | cytosol | - | HSD17B6 | -
HMR_6644No2: (No2) | 5.4466e-07 prot_Q92781 + pmet_HMR_6644 → 9-cis-retinol + NAD+ | cytosol | - | RDH5 | -
HMR_6644No3: (No3) | 5.4466e-07 prot_O75452 + pmet_HMR_6644 → 9-cis-retinol + NAD+ | cytosol | - | RDH16 | -
HMR_6644No4: (No4) | 0.0004067 prot_P12271 + pmet_HMR_6644 → 9-cis-retinol + NAD+ | cytosol | - | RLBP1 | -
HMR_6644No5: (No5) | 1.1292e-06 prot_Q9BTZ2 + pmet_HMR_6644 → 9-cis-retinol + NAD+ | cytosol | - | DHRS4 | -
HMR_6644No6: (No6) | 0.013889 prot_Q8N3Y7 + pmet_HMR_6644 → 9-cis-retinol + NAD+ | cytosol | - | SDR16C5 | -
HMR_6644No7: (No7) | 5.4466e-07 prot_Q6PKH6 + pmet_HMR_6644 → 9-cis-retinol + NAD+ | cytosol | - | DHRS4L2 | -
HMR_6644No8: (No8) | 0.0004067 prot_P10745 + pmet_HMR_6644 → 9-cis-retinol + NAD+ | cytosol | - | RBP3 | -
HMR_6653No1: (No1) | 9-cis-retinal + H+ + NADPH + O2 + 0.00010808 prot_P05177 → 4-OH-9-cis-retinal + H2O + NADP+ | cytosol | - | CYP1A2 | -
HMR_6655No1: (No1) | 4-OH-9-cis-retinal + H+ + NADPH + O2 + 0.00010808 prot_P05177 → 4-oxo-9-cis-retinal + 2 H2O + NADP+ | cytosol | - | CYP1A2 | -
arm_HMR_6646: (arm) | H2O + NAD+ + retinal → pmet_HMR_6646 | cytosol | - | ALDH1A2 or ALDH1A1 | -
HMR_6646No1: (No1) | pmet_HMR_6646 + 0.0039683 prot_O94788 → 2 H+ + NADH + retinoate | cytosol | - | ALDH1A2 | -
HMR_8703 | O2 + 2 retinoate → 2 4-oxo-13-cis-retinoate | cytosol | - | - | -
HMR_8704_REV: (reversible) | 4-oxo-13-cis-retinoate → 13-cis-oxo-retinoate | cytosol | - | - | -
HMR_8704 | 13-cis-oxo-retinoate → 4-oxo-13-cis-retinoate | cytosol | - | - | -
HMR_8712 | ATP + CoA + retinoate → AMP + PPi + retinoyl-CoA | cytosol | - | - | -
HMR_6659_REV: (reversible) | retinoate → 9-cis-retinoate | cytosol | - | - | -
HMR_6659 | 9-cis-retinoate → retinoate | cytosol | - | - | -
arm_HMR_6657: (arm) | H+ + NADPH + O2 + retinoate → pmet_HMR_6657 | cytosol | - | CYP3A43 or CYP2D6 or CYP3A5 or CYP2C18 or CYP2E1 or CYP2J2 or CYP19A1 or CYP1B1 or CYP2C9 or CYP2C8 or CYP1A1 or CYP1A2 or CYP4B1 or CYP2U1 or CYP3A4 or CYP3A7 or CYP2C19 or CYP2S1 or CYP4F11 or CYP4Z1 or CYP4F12 or CYP4X1 or CYP4F8 or CYP2B6 or CYP2F1 or CYP2A13 or CYP2A7 or CYP2A6 | -
HMR_6657No1: (No1) | 0.00010808 prot_Q9HB55 + pmet_HMR_6657 → 18-hydroxy-all-trans-retinoate + H2O + NADP+ | cytosol | - | CYP3A43 | -
HMR_6657No2: (No2) | 0.00010808 prot_P10635 + pmet_HMR_6657 → 18-hydroxy-all-trans-retinoate + H2O + NADP+ | cytosol | - | CYP2D6 | -
HMR_6657No3: (No3) | 0.00010808 prot_P20815 + pmet_HMR_6657 → 18-hydroxy-all-trans-retinoate + H2O + NADP+ | cytosol | - | CYP3A5 | -
HMR_6657No4: (No4) | 0.00010808 prot_P33260 + pmet_HMR_6657 → 18-hydroxy-all-trans-retinoate + H2O + NADP+ | cytosol | - | CYP2C18 | -
HMR_6657No5: (No5) | 1.177e-05 prot_P05181 + pmet_HMR_6657 → 18-hydroxy-all-trans-retinoate + H2O + NADP+ | cytosol | - | CYP2E1 | -
HMR_6657No6: (No6) | 0.00010808 prot_P51589 + pmet_HMR_6657 → 18-hydroxy-all-trans-retinoate + H2O + NADP+ | cytosol | - | CYP2J2 | -
HMR_6657No7: (No7) | 0.00010808 prot_P11511 + pmet_HMR_6657 → 18-hydroxy-all-trans-retinoate + H2O + NADP+ | cytosol | - | CYP19A1 | -
HMR_6657No8: (No8) | 0.00010808 prot_Q16678 + pmet_HMR_6657 → 18-hydroxy-all-trans-retinoate + H2O + NADP+ | cytosol | - | CYP1B1 | -
HMR_6657No9: (No9) | 1.177e-05 prot_P11712 + pmet_HMR_6657 → 18-hydroxy-all-trans-retinoate + H2O + NADP+ | cytosol | - | CYP2C9 | -
HMR_6657No10: (No10) | 0.00010808 prot_P10632 + pmet_HMR_6657 → 18-hydroxy-all-trans-retinoate + H2O + NADP+ | cytosol | - | CYP2C8 | -
HMR_6657No11: (No11) | 0.00010808 prot_P04798 + pmet_HMR_6657 → 18-hydroxy-all-trans-retinoate + H2O + NADP+ | cytosol | - | CYP1A1 | -
HMR_6657No12: (No12) | 0.00010808 prot_P05177 + pmet_HMR_6657 → 18-hydroxy-all-trans-retinoate + H2O + NADP+ | cytosol | - | CYP1A2 | -
HMR_6657No13: (No13) | 0.00010808 prot_P13584 + pmet_HMR_6657 → 18-hydroxy-all-trans-retinoate + H2O + NADP+ | cytosol | - | CYP4B1 | -
HMR_6657No14: (No14) | 0.00010808 prot_Q7Z449 + pmet_HMR_6657 → 18-hydroxy-all-trans-retinoate + H2O + NADP+ | cytosol | - | CYP2U1 | -
HMR_6657No15: (No15) | 0.0022222 prot_P08684 + pmet_HMR_6657 → 18-hydroxy-all-trans-retinoate + H2O + NADP+ | cytosol | - | CYP3A4 | -
HMR_6657No16: (No16) | 0.00010808 prot_P24462 + pmet_HMR_6657 → 18-hydroxy-all-trans-retinoate + H2O + NADP+ | cytosol | - | CYP3A7 | -
HMR_6657No17: (No17) | 1.177e-05 prot_P33261 + pmet_HMR_6657 → 18-hydroxy-all-trans-retinoate + H2O + NADP+ | cytosol | - | CYP2C19 | -
HMR_6657No18: (No18) | 0.00010808 prot_Q96SQ9 + pmet_HMR_6657 → 18-hydroxy-all-trans-retinoate + H2O + NADP+ | cytosol | - | CYP2S1 | -
HMR_6657No19: (No19) | 0.0006065 prot_Q9HBI6 + pmet_HMR_6657 → 18-hydroxy-all-trans-retinoate + H2O + NADP+ | cytosol | - | CYP4F11 | -
HMR_6657No20: (No20) | 0.00010808 prot_Q86W10 + pmet_HMR_6657 → 18-hydroxy-all-trans-retinoate + H2O + NADP+ | cytosol | - | CYP4Z1 | -
HMR_6657No21: (No21) | 0.00010808 prot_Q9HCS2 + pmet_HMR_6657 → 18-hydroxy-all-trans-retinoate + H2O + NADP+ | cytosol | - | CYP4F12 | -
HMR_6657No22: (No22) | 0.00010808 prot_Q8N118 + pmet_HMR_6657 → 18-hydroxy-all-trans-retinoate + H2O + NADP+ | cytosol | - | CYP4X1 | -
HMR_6657No23: (No23) | 0.00010808 prot_P98187 + pmet_HMR_6657 → 18-hydroxy-all-trans-retinoate + H2O + NADP+ | cytosol | - | CYP4F8 | -
HMR_6657No24: (No24) | 1.177e-05 prot_P20813 + pmet_HMR_6657 → 18-hydroxy-all-trans-retinoate + H2O + NADP+ | cytosol | - | CYP2B6 | -
HMR_6657No25: (No25) | 0.00010808 prot_P24903 + pmet_HMR_6657 → 18-hydroxy-all-trans-retinoate + H2O + NADP+ | cytosol | - | CYP2F1 | -
HMR_6657No26: (No26) | 0.00010808 prot_Q16696 + pmet_HMR_6657 → 18-hydroxy-all-trans-retinoate + H2O + NADP+ | cytosol | - | CYP2A13 | -
HMR_6657No27: (No27) | 0.00010808 prot_P20853 + pmet_HMR_6657 → 18-hydroxy-all-trans-retinoate + H2O + NADP+ | cytosol | - | CYP2A7 | -
HMR_6657No28: (No28) | 1.177e-05 prot_P11509 + pmet_HMR_6657 → 18-hydroxy-all-trans-retinoate + H2O + NADP+ | cytosol | - | CYP2A6 | -
HMR_6700No1: (No1) | H+ + NADPH + O2 + retinoate + 1.177e-05 prot_O43174 → 4-hydroxy-all-trans-retinoate + H2O + NADP+ | cytosol | - | CYP26A1 | -
HMR_6702No1: (No1) | 4-hydroxy-all-trans-retinoate + H+ + NADPH + O2 + 1.177e-05 prot_Q9NR63 → 4-oxo-all-trans-retinoate + 2 H2O + NADP+ | cytosol | - | CYP26B1 | -
arm_HMR_6704: (arm) | 4-hydroxy-all-trans-retinoate + UDP-glucuronate → pmet_HMR_6704 | cytosol | - | UGT2B10 or UGT2A3 or UGT2B28 or UGT3A1 or UGT2B4 or UGT1A6 or UGT3A2 or UGT2B7 or UGT2A1 or UGT2B15 or UGT2B17 or UGT2B11 or UGT1A5 or UGT1A9 or UGT1A1 or ENSG00000242366 or UGT1A10 or UGT1A3 or UGT1A7 or UGT1A4 | -
HMR_6704No1: (No1) | 5.0875e-08 prot_P36537 + pmet_HMR_6704 → H+ + rac-4-hydroxy-4-O-(beta-D-glucuronide)-all-trans-retinoate + UDP | cytosol | - | UGT2B10 | -
HMR_6704No2: (No2) | 5.0875e-08 prot_Q6UWM9 + pmet_HMR_6704 → H+ + rac-4-hydroxy-4-O-(beta-D-glucuronide)-all-trans-retinoate + UDP | cytosol | - | UGT2A3 | -
HMR_6704No3: (No3) | 5.0875e-08 prot_Q9BY64 + pmet_HMR_6704 → H+ + rac-4-hydroxy-4-O-(beta-D-glucuronide)-all-trans-retinoate + UDP | cytosol | - | UGT2B28 | -
HMR_6704No4: (No4) | 5.0875e-08 prot_Q6NUS8 + pmet_HMR_6704 → H+ + rac-4-hydroxy-4-O-(beta-D-glucuronide)-all-trans-retinoate + UDP | cytosol | - | UGT3A1 | -
HMR_6704No5: (No5) | 5.0875e-08 prot_P06133 + pmet_HMR_6704 → H+ + rac-4-hydroxy-4-O-(beta-D-glucuronide)-all-trans-retinoate + UDP | cytosol | - | UGT2B4 | -
HMR_6704No6: (No6) | 5.0875e-08 prot_P19224 + pmet_HMR_6704 → H+ + rac-4-hydroxy-4-O-(beta-D-glucuronide)-all-trans-retinoate + UDP | cytosol | - | UGT1A6 | -
HMR_6704No7: (No7) | 5.0875e-08 prot_Q3SY77 + pmet_HMR_6704 → H+ + rac-4-hydroxy-4-O-(beta-D-glucuronide)-all-trans-retinoate + UDP | cytosol | - | UGT3A2 | -
HMR_6704No8: (No8) | 5.0875e-08 prot_P16662 + pmet_HMR_6704 → H+ + rac-4-hydroxy-4-O-(beta-D-glucuronide)-all-trans-retinoate + UDP | cytosol | - | UGT2B7 | -
HMR_6704No9: (No9) | 5.0875e-08 prot_Q9Y4X1 + pmet_HMR_6704 → H+ + rac-4-hydroxy-4-O-(beta-D-glucuronide)-all-trans-retinoate + UDP | cytosol | - | UGT2A1 | -
HMR_6704No10: (No10) | 5.0875e-08 prot_P54855 + pmet_HMR_6704 → H+ + rac-4-hydroxy-4-O-(beta-D-glucuronide)-all-trans-retinoate + UDP | cytosol | - | UGT2B15 | -
HMR_6704No11: (No11) | 5.0875e-08 prot_O75795 + pmet_HMR_6704 → H+ + rac-4-hydroxy-4-O-(beta-D-glucuronide)-all-trans-retinoate + UDP | cytosol | - | UGT2B17 | -
HMR_6704No12: (No12) | 5.0875e-08 prot_O75310 + pmet_HMR_6704 → H+ + rac-4-hydroxy-4-O-(beta-D-glucuronide)-all-trans-retinoate + UDP | cytosol | - | UGT2B11 | -
HMR_6704No13: (No13) | 5.0875e-08 prot_P35504 + pmet_HMR_6704 → H+ + rac-4-hydroxy-4-O-(beta-D-glucuronide)-all-trans-retinoate + UDP | cytosol | - | UGT1A5 | -
HMR_6704No14: (No14) | 5.0875e-08 prot_O60656 + pmet_HMR_6704 → H+ + rac-4-hydroxy-4-O-(beta-D-glucuronide)-all-trans-retinoate + UDP | cytosol | - | UGT1A9 | -
HMR_6704No15: (No15) | 5.0875e-08 prot_P22309 + pmet_HMR_6704 → H+ + rac-4-hydroxy-4-O-(beta-D-glucuronide)-all-trans-retinoate + UDP | cytosol | - | UGT1A1 | -
HMR_6704No16: (No16) | 5.0875e-08 prot_Q9HAW9 + pmet_HMR_6704 → H+ + rac-4-hydroxy-4-O-(beta-D-glucuronide)-all-trans-retinoate + UDP | cytosol | - | ENSG00000242366 | -
HMR_6704No17: (No17) | 5.0875e-08 prot_Q9HAW8 + pmet_HMR_6704 → H+ + rac-4-hydroxy-4-O-(beta-D-glucuronide)-all-trans-retinoate + UDP | cytosol | - | UGT1A10 | -
HMR_6704No18: (No18) | 5.0875e-08 prot_P35503 + pmet_HMR_6704 → H+ + rac-4-hydroxy-4-O-(beta-D-glucuronide)-all-trans-retinoate + UDP | cytosol | - | UGT1A3 | -
HMR_6704No19: (No19) | 5.0875e-08 prot_Q9HAW7 + pmet_HMR_6704 → H+ + rac-4-hydroxy-4-O-(beta-D-glucuronide)-all-trans-retinoate + UDP | cytosol | - | UGT1A7 | -
HMR_6704No20: (No20) | 5.0875e-08 prot_P22310 + pmet_HMR_6704 → H+ + rac-4-hydroxy-4-O-(beta-D-glucuronide)-all-trans-retinoate + UDP | cytosol | - | UGT1A4 | -
arm_HMR_8700: (arm) | H+ + NADPH + O2 + retinoate → pmet_HMR_8700 | cytosol | - | CYP2J2 or CYP2C9 or CYP2C8 | -
HMR_8700No1: (No1) | 0.00010808 prot_P51589 + pmet_HMR_8700 → 4-hydroxyretinoic acid + H2O + NADP+ | cytosol | - | CYP2J2 | -
HMR_8700No2: (No2) | 1.177e-05 prot_P11712 + pmet_HMR_8700 → 4-hydroxyretinoic acid + H2O + NADP+ | cytosol | - | CYP2C9 | -
HMR_8700No3: (No3) | 0.00010808 prot_P10632 + pmet_HMR_8700 → 4-hydroxyretinoic acid + H2O + NADP+ | cytosol | - | CYP2C8 | -
HMR_6661_REVNo1: (reversible) (No1) | retinoate + 2.8935e-08 prot_P09488 → 13-cis-retinoate | cytosol | - | GSTM1 | -
HMR_8706 | 2 13-cis-retinoate + O2 → 2 13-cis-oxo-retinoate | cytosol | - | - | -
HMR_8699_REV: (reversible) | 13-cis-retinoate + 2 H+ + NADPH → 13-cis-retinal + H2O + NADP+ | cytosol | - | - | -
HMR_8699 | 13-cis-retinal + H2O + NADP+ → 13-cis-retinoate + 2 H+ + NADPH | cytosol | - | - | -
HMR_6661No1: (No1) | 13-cis-retinoate + 2.8935e-08 prot_P09488 → retinoate | cytosol | - | GSTM1 | -
arm_HMR_6679: (arm) | 13-cis-retinoate + UDP-glucuronate → pmet_HMR_6679 | cytosol | - | UGT2B10 or UGT2A3 or UGT2B28 or UGT3A1 or UGT2B4 or UGT1A6 or UGT3A2 or UGT2B7 or UGT2A1 or UGT2B15 or UGT2B17 or UGT2B11 or UGT1A5 or UGT1A9 or UGT1A1 or ENSG00000242366 or UGT1A10 or UGT1A3 or UGT1A7 or UGT1A4 | -
HMR_6679No1: (No1) | 5.0875e-08 prot_P36537 + pmet_HMR_6679 → 13-cis-retinoyl-glucuronide + UDP | cytosol | - | UGT2B10 | -
HMR_6679No2: (No2) | 5.0875e-08 prot_Q6UWM9 + pmet_HMR_6679 → 13-cis-retinoyl-glucuronide + UDP | cytosol | - | UGT2A3 | -
HMR_6679No3: (No3) | 5.0875e-08 prot_Q9BY64 + pmet_HMR_6679 → 13-cis-retinoyl-glucuronide + UDP | cytosol | - | UGT2B28 | -
HMR_6679No4: (No4) | 5.0875e-08 prot_Q6NUS8 + pmet_HMR_6679 → 13-cis-retinoyl-glucuronide + UDP | cytosol | - | UGT3A1 | -
HMR_6679No5: (No5) | 5.0875e-08 prot_P06133 + pmet_HMR_6679 → 13-cis-retinoyl-glucuronide + UDP | cytosol | - | UGT2B4 | -
HMR_6679No6: (No6) | 5.0875e-08 prot_P19224 + pmet_HMR_6679 → 13-cis-retinoyl-glucuronide + UDP | cytosol | - | UGT1A6 | -
HMR_6679No7: (No7) | 5.0875e-08 prot_Q3SY77 + pmet_HMR_6679 → 13-cis-retinoyl-glucuronide + UDP | cytosol | - | UGT3A2 | -
HMR_6679No8: (No8) | 5.0875e-08 prot_P16662 + pmet_HMR_6679 → 13-cis-retinoyl-glucuronide + UDP | cytosol | - | UGT2B7 | -
HMR_6679No9: (No9) | 5.0875e-08 prot_Q9Y4X1 + pmet_HMR_6679 → 13-cis-retinoyl-glucuronide + UDP | cytosol | - | UGT2A1 | -
HMR_6679No10: (No10) | 5.0875e-08 prot_P54855 + pmet_HMR_6679 → 13-cis-retinoyl-glucuronide + UDP | cytosol | - | UGT2B15 | -
HMR_6679No11: (No11) | 5.0875e-08 prot_O75795 + pmet_HMR_6679 → 13-cis-retinoyl-glucuronide + UDP | cytosol | - | UGT2B17 | -
HMR_6679No12: (No12) | 5.0875e-08 prot_O75310 + pmet_HMR_6679 → 13-cis-retinoyl-glucuronide + UDP | cytosol | - | UGT2B11 | -
HMR_6679No13: (No13) | 5.0875e-08 prot_P35504 + pmet_HMR_6679 → 13-cis-retinoyl-glucuronide + UDP | cytosol | - | UGT1A5 | -
HMR_6679No14: (No14) | 5.0875e-08 prot_O60656 + pmet_HMR_6679 → 13-cis-retinoyl-glucuronide + UDP | cytosol | - | UGT1A9 | -
HMR_6679No15: (No15) | 5.0875e-08 prot_P22309 + pmet_HMR_6679 → 13-cis-retinoyl-glucuronide + UDP | cytosol | - | UGT1A1 | -
HMR_6679No16: (No16) | 5.0875e-08 prot_Q9HAW9 + pmet_HMR_6679 → 13-cis-retinoyl-glucuronide + UDP | cytosol | - | ENSG00000242366 | -
HMR_6679No17: (No17) | 5.0875e-08 prot_Q9HAW8 + pmet_HMR_6679 → 13-cis-retinoyl-glucuronide + UDP | cytosol | - | UGT1A10 | -
HMR_6679No18: (No18) | 5.0875e-08 prot_P35503 + pmet_HMR_6679 → 13-cis-retinoyl-glucuronide + UDP | cytosol | - | UGT1A3 | -
HMR_6679No19: (No19) | 5.0875e-08 prot_Q9HAW7 + pmet_HMR_6679 → 13-cis-retinoyl-glucuronide + UDP | cytosol | - | UGT1A7 | -
HMR_6679No20: (No20) | 5.0875e-08 prot_P22310 + pmet_HMR_6679 → 13-cis-retinoyl-glucuronide + UDP | cytosol | - | UGT1A4 | -
HMR_6681No1: (No1) | 13-cis-retinoate + H+ + NADPH + O2 + 1.177e-05 prot_Q9NR63 → 4-oxo-13-cis-retinoate + H2O + NADP+ | cytosol | - | CYP26B1 | -
HMR_6683No1: (No1) | 13-cis-retinoate + H+ + NADPH + O2 + 1.177e-05 prot_Q9NR63 → 5,6-epoxy-13-cis-retinoate + H2O + NADP+ | cytosol | - | CYP26B1 | -
arm_HMR_6685: (arm) | 5,6-epoxy-13-cis-retinoate + UDP-glucuronate → pmet_HMR_6685 | cytosol | - | UGT2B10 or UGT2A3 or UGT2B28 or UGT3A1 or UGT2B4 or UGT1A6 or UGT3A2 or UGT2B7 or UGT2A1 or UGT2B15 or UGT2B17 or UGT2B11 or UGT1A5 or UGT1A9 or UGT1A1 or ENSG00000242366 or UGT1A10 or UGT1A3 or UGT1A7 or UGT1A4 | -
HMR_6685No1: (No1) | 5.0875e-08 prot_P36537 + pmet_HMR_6685 → rac-5,6-epoxy-retinoyl-beta-D-glucuronide + UDP | cytosol | - | UGT2B10 | -
HMR_6685No2: (No2) | 5.0875e-08 prot_Q6UWM9 + pmet_HMR_6685 → rac-5,6-epoxy-retinoyl-beta-D-glucuronide + UDP | cytosol | - | UGT2A3 | -
HMR_6685No3: (No3) | 5.0875e-08 prot_Q9BY64 + pmet_HMR_6685 → rac-5,6-epoxy-retinoyl-beta-D-glucuronide + UDP | cytosol | - | UGT2B28 | -
HMR_6685No4: (No4) | 5.0875e-08 prot_Q6NUS8 + pmet_HMR_6685 → rac-5,6-epoxy-retinoyl-beta-D-glucuronide + UDP | cytosol | - | UGT3A1 | -
HMR_6685No5: (No5) | 5.0875e-08 prot_P06133 + pmet_HMR_6685 → rac-5,6-epoxy-retinoyl-beta-D-glucuronide + UDP | cytosol | - | UGT2B4 | -
HMR_6685No6: (No6) | 5.0875e-08 prot_P19224 + pmet_HMR_6685 → rac-5,6-epoxy-retinoyl-beta-D-glucuronide + UDP | cytosol | - | UGT1A6 | -
HMR_6685No7: (No7) | 5.0875e-08 prot_Q3SY77 + pmet_HMR_6685 → rac-5,6-epoxy-retinoyl-beta-D-glucuronide + UDP | cytosol | - | UGT3A2 | -
HMR_6685No8: (No8) | 5.0875e-08 prot_P16662 + pmet_HMR_6685 → rac-5,6-epoxy-retinoyl-beta-D-glucuronide + UDP | cytosol | - | UGT2B7 | -
HMR_6685No9: (No9) | 5.0875e-08 prot_Q9Y4X1 + pmet_HMR_6685 → rac-5,6-epoxy-retinoyl-beta-D-glucuronide + UDP | cytosol | - | UGT2A1 | -
HMR_6685No10: (No10) | 5.0875e-08 prot_P54855 + pmet_HMR_6685 → rac-5,6-epoxy-retinoyl-beta-D-glucuronide + UDP | cytosol | - | UGT2B15 | -
HMR_6685No11: (No11) | 5.0875e-08 prot_O75795 + pmet_HMR_6685 → rac-5,6-epoxy-retinoyl-beta-D-glucuronide + UDP | cytosol | - | UGT2B17 | -
HMR_6685No12: (No12) | 5.0875e-08 prot_O75310 + pmet_HMR_6685 → rac-5,6-epoxy-retinoyl-beta-D-glucuronide + UDP | cytosol | - | UGT2B11 | -
HMR_6685No13: (No13) | 5.0875e-08 prot_P35504 + pmet_HMR_6685 → rac-5,6-epoxy-retinoyl-beta-D-glucuronide + UDP | cytosol | - | UGT1A5 | -
HMR_6685No14: (No14) | 5.0875e-08 prot_O60656 + pmet_HMR_6685 → rac-5,6-epoxy-retinoyl-beta-D-glucuronide + UDP | cytosol | - | UGT1A9 | -
HMR_6685No15: (No15) | 5.0875e-08 prot_P22309 + pmet_HMR_6685 → rac-5,6-epoxy-retinoyl-beta-D-glucuronide + UDP | cytosol | - | UGT1A1 | -
HMR_6685No16: (No16) | 5.0875e-08 prot_Q9HAW9 + pmet_HMR_6685 → rac-5,6-epoxy-retinoyl-beta-D-glucuronide + UDP | cytosol | - | ENSG00000242366 | -
HMR_6685No17: (No17) | 5.0875e-08 prot_Q9HAW8 + pmet_HMR_6685 → rac-5,6-epoxy-retinoyl-beta-D-glucuronide + UDP | cytosol | - | UGT1A10 | -
HMR_6685No18: (No18) | 5.0875e-08 prot_P35503 + pmet_HMR_6685 → rac-5,6-epoxy-retinoyl-beta-D-glucuronide + UDP | cytosol | - | UGT1A3 | -
HMR_6685No19: (No19) | 5.0875e-08 prot_Q9HAW7 + pmet_HMR_6685 → rac-5,6-epoxy-retinoyl-beta-D-glucuronide + UDP | cytosol | - | UGT1A7 | -
HMR_6685No20: (No20) | 5.0875e-08 prot_P22310 + pmet_HMR_6685 → rac-5,6-epoxy-retinoyl-beta-D-glucuronide + UDP | cytosol | - | UGT1A4 | -
HMR_6687No1: (No1) | 13-cis-retinoate + H+ + NADPH + O2 + 1.177e-05 prot_Q9NR63 → 5,8-epoxy-13-cis-retinoate + H2O + NADP+ | cytosol | - | CYP26B1 | -
arm_HMR_6675_REV: (reversible) (arm) | 13-cis-retinoate + 2 H+ + NADH → pmet_HMR_6675_REV | cytosol | - | ALDH1A2 or ALDH1A1 | -
HMR_6675_REVNo1: (reversible) (No1) | 0.0039683 prot_O94788 + pmet_HMR_6675_REV → 13-cis-retinal + H2O + NAD+ | cytosol | - | ALDH1A2 | -
arm_HMR_6675: (arm) | 13-cis-retinal + H2O + NAD+ → pmet_HMR_6675 | cytosol | - | ALDH1A2 or ALDH1A1 | -
HMR_6675No1: (No1) | 8.4175e-05 prot_O94788 + pmet_HMR_6675 → 13-cis-retinoate + 2 H+ + NADH | cytosol | - | ALDH1A2 | -
HMR_6675No2: (No2) | 8.4175e-05 prot_P00352 + pmet_HMR_6675 → 13-cis-retinoate + 2 H+ + NADH | cytosol | - | ALDH1A1 | -
HMR_6677No1: (No1) | 13-cis-retinal + H+ + NADPH + O2 + 1.177e-05 prot_O43174 → 4-OH-13-cis-retinal + H2O + NADP+ | cytosol | - | CYP26A1 | -
HMR_8710No1: (No1) | 13-cis-retinal + H+ + NADH + 5.4466e-07 prot_Q92781 → 13-cis-retinol + NAD+ | cytosol | - | RDH5 | -
HMR_8710_REVNo1: (reversible) (No1) | 13-cis-retinol + NAD+ + 1.5288e-07 prot_Q92781 → 13-cis-retinal + H+ + NADH | cytosol | - | RDH5 | -
HMR_6675_REVNo2: (reversible) (No2) | 1.1871e-06 prot_P00352 + pmet_HMR_6675_REV → 13-cis-retinal + H2O + NAD+ | cytosol | - | ALDH1A1 | -
HMR_6663_REV: (reversible) | 9-cis-retinoate → 9,13-cis-retinoate | cytosol | 5.-.-.- | - | -
HMR_6663 | 9,13-cis-retinoate → 9-cis-retinoate | cytosol | 5.-.-.- | - | -
HMR_6664No1: (No1) | 9-cis-retinoate + NADPH + O2 + 1.177e-05 prot_Q9NR63 → 4-oxo-9-cis-retinoate + H+ + H2O + NADP+ | cytosol | - | CYP26B1 | -
arm_HMR_6668: (arm) | 4-oxo-9-cis-retinoate + UDP-glucuronate → pmet_HMR_6668 | cytosol | - | UGT2B10 or UGT2A3 or UGT2B28 or UGT3A1 or UGT2B4 or UGT1A6 or UGT3A2 or UGT2B7 or UGT2A1 or UGT2B15 or UGT2B17 or UGT2B11 or UGT1A5 or UGT1A9 or UGT1A1 or ENSG00000242366 or UGT1A10 or UGT1A3 or UGT1A7 or UGT1A4 | -
HMR_6668No1: (No1) | 5.0875e-08 prot_P36537 + pmet_HMR_6668 → 4-oxo-9-cis-retinoyl-beta-glucuronide + UDP | cytosol | - | UGT2B10 | -
arm_HMR_6668_REV: (reversible) (arm) | 4-oxo-9-cis-retinoyl-beta-glucuronide + UDP → pmet_HMR_6668_REV | cytosol | - | UGT2B10 or UGT2A3 or UGT2B28 or UGT3A1 or UGT2B4 or UGT1A6 or UGT3A2 or UGT2B7 or UGT2A1 or UGT2B15 or UGT2B17 or UGT2B11 or UGT1A5 or UGT1A9 or UGT1A1 or ENSG00000242366 or UGT1A10 or UGT1A3 or UGT1A7 or UGT1A4 | -